EMBL GEMs Flaviramulus ichthyoenteri Th78: Fatty Acid Metabolism
Organism: Flaviramulus ichthyoenteri Th78
3 reactions.
The model file names no subsystems; reactions are grouped by the subsystem or pathway that their identifiers have in BiGG, VMH, KEGG or MetaCyc, so a group may be only a fragment of its pathway.

1. Fatty acid synthase  n C120 (FAS120), EC 2.3.1.85
   Decanoate (n-C10:0) + 3 H+ + Malonyl-CoA + 2 Nicotinamide adenine dinucleotide phosphate - reduced -> CO2 + Coenzyme A + Dodecanoate (n-C12:0) + H2O + 2 Nicotinamide adenine dinucleotide phosphate  (cytosol)

2. FAS200
   3 H+ + Malonyl-CoA + 2 Nicotinamide adenine dinucleotide phosphate - reduced + Octadecanoate (n-C18:0) -> CO2 + Coenzyme A + H2O + 2 Nicotinamide adenine dinucleotide phosphate + Arachidic acid  (cytosol)

3. PLCD
   H2O + Phosphatidyl 1D myo inositol -> 1,2-Diacyl-sn-glycerol (dihexadecanoyl, n-C16:0) + H+ + 1D-myo-Inositol 1-phosphate  (cytosol)